Peptidoglycan recycling in Longimicrobium terrae

Class: Cell wall biogenesis. Proteins placed by automatic annotation (unreviewed entries).

Member: anhydro-N-acetylmuramic acid kinase (EC 2.7.1.170). Genes: anmK (HNQ61_005618, A0A841H758)
  1,6-anhydro-N-acetyl-beta-muramate + ATP + H2O = N-acetyl-D-muramate 6-phosphate + ADP + H(+) [RHEA:24952]
